Organism: Geobacter argillaceus. Proteins placed by automatic annotation (unreviewed entries).

Sub-pathway: protoheme from protoporphyrin-IX
Step 1 of 1: protoporphyrin ferrochelatase (EC 4.98.1.1); coproporphyrin ferrochelatase (EC 4.99.1.9). Genes: hemH (JN12_02233, A0A562VM98)
  heme b + 2 H(+) = protoporphyrin IX + Fe(2+) [RHEA:22584]
  Fe-coproporphyrin III + 2 H(+) = coproporphyrin III + Fe(2+) [RHEA:49572]

Pathway: protoheme biosynthesis (porphyrin-containing compound metabolism) in Geobacter argillaceus.
